Polypeptide chain elongation in Trichoderma longibrachiatum ATCC 18648

Class: Protein biosynthesis. Proteins placed by automatic annotation (unreviewed entries).

Member. Genes: M440DRAFT_1398382 (A0A2T4CC39)
  ATP + H2O = ADP + phosphate + H(+) [RHEA:13065]
